MapMan bin: Chromatin organisation > nucleosome remodeling > SWR1 chromatin remodeling complex > helicase component RVB
Species: Brassica oleracea
Database: MapMan bin assignment (PLAZA 5.0)
Identifier: 12.4.4.5
Parent bin: Chromatin organisation > nucleosome remodeling > SWR1 chromatin remodeling complex

Genes assigned to this bin (4):
- BolC2t07150H
- BolC3t13703H
- BolC9t58299H
- BolC3t18230H
